One subsystem of AGORA2 Eggerthella lenta CC75D52, a genome-scale metabolic model of Eggerthella lenta CC75D52, version 2.01: 5 reactions and 12 genes.

reaction | equation | compartment | EC | gene rule | PMID
O-Acylcarnitine acylhydrolase | H2O + O-Acylcarnitine <=> R total + L-Carnitine + H+ | cytosol | - | Eggerthella_lenta_CC75D52.CDS.237_CDS or Eggerthella_lenta_CC75D52.CDS.237 | -
crotonobetainyl-CoA: carnitine CoA transferase | L-Carnitine + crotonobetainyl-CoA <=> L-Carnitinyl-CoA + crotonobetaine | cytosol | 2.8.3.21 | Eggerthella_lenta_CC75D52.CDS.2323 or Eggerthella_lenta_CC75D52.CDS.2323_CDS | -
Acetyl Coenzyme A Acp Transacylase | acyl carrier protein + Acetyl-CoA <=> Acetyl-ACP + CoA | cytosol | 2.3.1.38 | (Eggerthella_lenta_CC75D52.CDS.2064 or Eggerthella_lenta_CC75D52.CDS.2064_CDS) and (Eggerthella_lenta_CC75D52.CDS.1053_CDS or Eggerthella_lenta_CC75D52.CDS.1053) | -
Malonyl Coenzyme A-Acp Transacylase | acyl carrier protein + Malonyl-CoA <=> CoA + Malonyl-[acyl-carrier protein] | cytosol | 2.3.1.85 | Eggerthella_lenta_CC75D52.CDS.2066 or Eggerthella_lenta_CC75D52.CDS.2066_CDS | -
Palmitoyl-CoA:retinol O-acyltransferase | O2 + Palmitoyl-CoA (n-C16:0CoA) + All-trans-Retinol => Retinyl Palmitate + CoA + H2O | cytosol | - | Eggerthella_lenta_CC75D52.CDS.1880_CDS or Eggerthella_lenta_CC75D52.CDS.1880 | -

Genes: Eggerthella_lenta_CC75D52.CDS.237_CDS, Eggerthella_lenta_CC75D52.CDS.237, Eggerthella_lenta_CC75D52.CDS.2064, Eggerthella_lenta_CC75D52.CDS.2064_CDS, Eggerthella_lenta_CC75D52.CDS.1053_CDS, Eggerthella_lenta_CC75D52.CDS.1053, Eggerthella_lenta_CC75D52.CDS.2323, Eggerthella_lenta_CC75D52.CDS.2323_CDS, Eggerthella_lenta_CC75D52.CDS.2066, Eggerthella_lenta_CC75D52.CDS.2066_CDS, Eggerthella_lenta_CC75D52.CDS.1880_CDS, Eggerthella_lenta_CC75D52.CDS.1880

Subsystem: Fatty acid oxidation